Phosphatidylinositol phosphate biosynthesis in Luteimicrobium subarcticum

Class: Phospholipid metabolism. Proteins placed by automatic annotation (unreviewed entries).

Member. Genes: CLV34_2844 (A0A2M8W424)
  1,2-di-(9Z-octadecenoyl)-sn-glycero-3-cytidine-5'-diphosphate + 1D-myo-inositol 3-phosphate = 1,2-di-(9Z-octadecenoyl)-sn-glycero-3-phospho-(1D-myo-inositol-3-phosphate) + CMP + H(+) [RHEA:61216]
  a CDP-1,2-diacyl-sn-glycerol + 1D-myo-inositol 3-phosphate = a 1,2-diacyl-sn-glycero-3-phospho-(1D-myo-inositol-3-phosphate) + CMP + H(+) [RHEA:60504]
